EMBL GEMs Ensifer adhaerens Casida A: Polyprenyl Metabolism
Organism: Ensifer adhaerens Casida A
3 reactions and 2 genes.
The model file names no subsystems; reactions are grouped by the subsystem or pathway that their identifiers have in BiGG, VMH, KEGG or MetaCyc, so a group may be only a fragment of its pathway.

reaction | equation | compartment | EC | gene rule | PMID
Decaprenyl synthase | Farnesyl diphosphate + 7 Isopentenyl diphosphate => 7 Diphosphate + All trans Decaprenyl diphosphate | cytosol | 2.5.1.91 | FA04_RS06340 [WP_034796702_1] | -
Undecaprenyl-diphosphate synthase | Isopentenyl diphosphate + All trans Decaprenyl diphosphate => Diphosphate + Undecaprenyl diphosphate | cytosol | - | FA04_RS06340 [WP_034796702_1] | -
2C-methyl-D-erythritol 2,4 cyclodiphosphate dehydratase | 2-C-methyl-D-erythritol 2,4-cyclodiphosphate + H+ => 1-hydroxy-2-methyl-2-(E)-butenyl 4-diphosphate + H2O | cytosol | - | ispG [WP_034803175_1] | -